Amino Acid Metabolism in Desulfofustis glycolicus DSM 9705
Subsystem of EMBL GEMs Desulfofustis glycolicus DSM 9705, a genome-scale metabolic model of Desulfofustis glycolicus DSM 9705. It holds 13 reactions and 15 genes.
The model file names no subsystems; reactions are grouped by the subsystem or pathway that their identifiers have in BiGG, VMH, KEGG or MetaCyc, so a group may be only a fragment of its pathway.

- L-Alanine + H2O + NAD+ => H+ + NADH + Ammonium + Pyruvate in the cytosol. L-alanine dehydrogenase (EC 1.4.1.1), encoded by WP_073373183.1.
- Acetyl-CoA + H2O + Pyruvate => CoA + H+ + Citramalate in the cytosol. Citramalate synthase, encoded by WP_073376880.1.
- Citramalate <=> H2O + Citraconate in the cytosol. Citramalate dehydratase, encoded by WP_073376631.1 and WP_073376633.1.
- H2O + Citraconate <=> D-erythro-3-Methylmalate in the cytosol. 3-methylmalate hydratase (EC 4.2.1.35), encoded by WP_073376631.1 and WP_073376633.1.
- NAD+ + D-erythro-3-Methylmalate => H+ + NADH + 2-methyl-3-oxosuccinate in the cytosol. 3-methylmalate dehydrogenase (EC 1.1.1), encoded by WP_073377396.1.
- H+ + 2-methyl-3-oxosuccinate => 2-Oxobutanoate + CO2 in the cytosol. 2-methyl-3-oxosuccinate decarboxylation (EC 4.1.1.3), spontaneous (no gene).
- L-Aspartate 4-semialdehyde + H+ + NADPH + Putrescine => H2O + NADP+ + Carboxyspermidine in the cytosol. Carboxyspermidine dehydrogenase (EC 1.5.1.43), encoded by WP_073375968.1.
- H+ + Carboxyspermidine => CO2 + Spermidine in the cytosol. Carboxynorspermidine decarboxylase (EC 4.1.1.96), encoded by WP_073375966.1.
- LL-2,6-Diaminoheptanedioate + 2-Oxoglutarate => L-Glutamate + H+ + H2O + 2,3,4,5-Tetrahydrodipicolinate in the cytosol. LL-diaminopimelate aminotransferase (EC 2.6.1.83), encoded by WP_073374010.1.
- N2-Acetyl-L-ornithine + L-Glutamate <=> N-Acetyl-L-glutamate + Ornithine in the cytosol. Ornithine transacetylase (EC 2.3.1.35), encoded by WP_073373098.1 or WP_073375873.1.
- ATP + CoA + 4-Hydroxyphenylacetate => AMP + Diphosphate + 4 Hydroxyphenylacetyl CoA C29H42N7O18P3S in the cytosol. Phenylacetate-CoA ligase (hydroxyphenylacetate) (EC 6.2.1.-), encoded by WP_073377346.1 or WP_073377354.1 or WP_073378994.1 or WP_073379385.1.
- ATP + CoA + Indole 3 acetate => AMP + Diphosphate + S-2-(indol-3-yl)acetyl-CoA in the cytosol. Phenylacetate-CoA ligase (indoleacetate), encoded by WP_073377346.1 or WP_073377354.1 or WP_073378994.1 or WP_073379385.1.
- L-Homoserine + O-Phospho-L-serine => O-Phospho-L-homoserine + L-Serine in the cytosol. Phosphoserine:homoserine phosphotransferase, encoded by WP_073375062.1.